L-arginine biosynthesis I (via L-ornithine)

Organism: Catharanthus roseus
Source: CroseusCyc enzyme list, placed on PMN pathways by enzyme name (computationally predicted pathway/genome database)

Steps:
1. 2 ATP + L-glutamine + hydrogen carbonate + H2O => L-glutamate + carbamoyl phosphate + 2 ADP + phosphate + 2 H+ (EC 6.3.5.5; CARBPSYN-RXN)
   enzyme: carbamoyl phosphate synthetase, encoded by CRO_130814, CRO_129309
[L-ornithine biosynthesis I]
2. acetyl-CoA + L-glutamate => N-acetyl-L-glutamate + coenzyme A + H+ (EC 2.3.1.1; N-ACETYLTRANSFER-RXN)
   enzyme: N-acetylglutamate synthase, encoded by CRO_118862, CRO_100523, CRO_100528
3. N-acetyl-L-glutamate + ATP => N-acetylglutamyl-phosphate + ADP (EC 2.7.2.8; ACETYLGLUTKIN-RXN)
   enzyme: acetylglutamate kinase, encoded by CRO_110628
4. H+ + N-acetylglutamyl-phosphate + NADPH => N-acetyl-L-glutamate 5-semialdehyde + NADP+ + phosphate (EC 1.2.1.38; N-ACETYLGLUTPREDUCT-RXN)
   enzyme: N-acetylglutamylphosphate reductase, encoded by CRO_110837
5. L-glutamate + N-acetyl-L-glutamate 5-semialdehyde <=> N-acetyl-L-ornithine + 2-oxoglutarate (EC 2.6.1.11; ACETYLORNTRANSAM-RXN)
   enzyme: N-acetylornithine aminotransferase, encoded by CRO_127038, CRO_127039, CRO_138102, CRO_138103
6. N-acetyl-L-ornithine + H2O => L-ornithine + acetate (EC 3.5.1.16; ACETYLORNDEACET-RXN)
   enzyme: acetylornithine deacetylase, encoded by CRO_124544, CRO_124545
7. L-ornithine + carbamoyl phosphate <=> H+ + L-citrulline + phosphate (EC 2.1.3.3; ORNCARBAMTRANSFER-RXN)
   enzyme: ornithine carbamoyltransferase, encoded by CRO_127815
   follows step 1
8. L-aspartate + L-citrulline + ATP => H+ + L-arginino-succinate + diphosphate + AMP (EC 6.3.4.5; ARGSUCCINSYN-RXN)
   enzyme: argininosuccinate synthase, encoded by CRO_140849
9. L-arginino-succinate => L-arginine + fumarate (EC 4.3.2.1; ARGSUCCINLYA-RXN)
   enzyme: argininosuccinate lyase, encoded by CRO_113781

Genes (16): CRO_130814, CRO_129309, CRO_118862, CRO_100523, CRO_100528, CRO_110628, CRO_110837, CRO_127038, CRO_127039, CRO_138102, CRO_138103, CRO_124544, CRO_124545, CRO_127815, CRO_140849, CRO_113781

Identifier: ARGSYN-PWY
Pathway class: L-arginine Biosynthesis
Sub-pathways: L-ornithine biosynthesis I
Linked pathways: L-glutamate -> L-glutamate Biosynthesis; L-aspartate -> L-aspartate biosynthesis
Evidence in the reference record: computational

Summary (from the reference record of this pathway):
In bacteria, fungi and plants, arginine is synthesized from ornithine. Ornithine can be formed either from the liner pathway (depicted here), or from the cyclic pathway (arginine biosynthesis II (acetyl cycle)). In the linear pathway, acetylornithine deacetylase (NAOD) is required for releasing ornithine from acetylornithine. NAOD activity has not been reported in plants. In the cyclic pathway, acetylornithine:N-acetylglutamate actyltransferase is required for releasing ornithine from acetylornithine. Arabidopsis homologs have been identified for catalyzing each of the steps in arginine biosynthesis. Yet, none has been demonstrated with enzyme activity experimentally.
